L-arginine degradation via AST pathway in Pseudoduganella rivuli

Class: Amino-acid degradation. Proteins placed by automatic annotation (unreviewed entries).

Sub-pathway: L-glutamate and succinate from L-arginine
Step 2 of 5: N-succinylarginine dihydrolase (EC 3.5.3.23). Genes: astB (GJ700_26955, A0A7X2LWN9)
  N(2)-succinyl-L-arginine + 2 H2O + 2 H(+) = N(2)-succinyl-L-ornithine + 2 NH4(+) + CO2 [RHEA:19533]
Step 4 of 5: succinylglutamate-semialdehyde dehydrogenase (EC 1.2.1.71). Genes: astD (GJ700_26950, A0A7X2LVE2)
  N-succinyl-L-glutamate 5-semialdehyde + NAD(+) + H2O = N-succinyl-L-glutamate + NADH + 2 H(+) [RHEA:10812]
